Benzoate degradation - Silvanigrella aquatica
KEGG pathway saqi00362
Organism: Silvanigrella aquatica (Prokaryotes > Bacteria > Bdellovibrionota > Silvanigrella)
Genes are placed on KEGG's reference pathway by orthology. The organism may not use every step.
Class: Metabolism > Xenobiotics biodegradation and metabolism

[Reactions]
  3-Oxoadipyl-CoA => Succinyl-CoA + Acetyl-CoA. Succinyl-CoA + Acetyl-CoA <=> CoA + 3-Oxoadipyl-CoA (R00829, EC 2.3.1.16). Catalysed by acetyl-CoA acyltransferase: AXG55_02755.
  3-Hydroxypimeloyl-CoA => 3-Oxopimeloyl-CoA. 3-Hydroxypimeloyl-CoA + NAD+ <=> 3-Oxopimeloyl-CoA + NADH + H+ (R05305, EC 1.1.1.35). Catalysed by 3-hydroxyacyl-CoA dehydrogenase / enoyl-CoA hydratase / 3-hydroxybutyryl-CoA epimerase: AXG55_03745; 3-hydroxyacyl-CoA dehydrogenase: AXG55_02760.
  3-Oxopimeloyl-CoA => Glutaryl-CoA. 3-Oxopimeloyl-CoA + CoA <=> Glutaryl-CoA + Acetyl-CoA (R05586, EC 2.3.1.16). Catalysed by acetyl-CoA acyltransferase: AXG55_02755.
  Glutaryl-CoA => Crotonoyl-CoA. Glutaryl-CoA + Electron-transferring flavoprotein <=> Crotonoyl-CoA + Reduced electron-transferring flavoprotein + CO2 (R02488, EC 1.3.8.6). Catalysed by glutaryl-CoA dehydrogenase: AXG55_03760.
  Crotonoyl-CoA => (S)-3-Hydroxybutanoyl-CoA. (S)-3-Hydroxybutanoyl-CoA <=> Crotonoyl-CoA + H2O (R03026, EC 4.2.1.17). Catalysed by 3-hydroxyacyl-CoA dehydrogenase / enoyl-CoA hydratase / 3-hydroxybutyryl-CoA epimerase: AXG55_03745.
  (S)-3-Hydroxybutanoyl-CoA => Acetoacetyl-CoA. (S)-3-Hydroxybutanoyl-CoA + NADP+ <=> Acetoacetyl-CoA + NADPH + H+ (R01976, EC 1.1.1.157). Catalysed by 3-hydroxybutyryl-CoA dehydrogenase: AXG55_12540.
  Acetoacetyl-CoA => Acetyl-CoA. 2 Acetyl-CoA <=> CoA + Acetoacetyl-CoA (R00238, EC 2.3.1.16, 2.3.1.9). Catalysed by acetyl-CoA C-acetyltransferase: AXG55_03740, AXG55_06215; acetyl-CoA acyltransferase: AXG55_02755.
  Glutaconyl-1-CoA => Crotonoyl-CoA. Glutaconyl-1-CoA <=> Crotonoyl-CoA + CO2 (R03028, EC 1.3.8.6, 7.2.4.5). Catalysed by glutaconyl-CoA/methylmalonyl-CoA decarboxylase subunit gamma: AXG55_12655.
